Transport, periplasmatic in Hafnia paralvei FDAARGOS 158 (part 2 of 2)
Subsystem of AGORA2 Hafnia paralvei FDAARGOS 158, a genome-scale metabolic model of Hafnia paralvei FDAARGOS 158, version 2.01. It holds 319 reactions.
Reactions are grouped by the subsystem they have in other AGORA2 strains.

159. glycerol-3-phosphate transport in via proton symport irreversible, periplasmatic (GLYC3Ptipp)
   Glycerol 3-phosphate [periplasm] + H+ [periplasm] -> Glycerol 3-phosphate [cytoplasm] + H+ [cytoplasm]

160. Gly-Cys diffusion extracellular to periplasm (GLYCYStex)
   Gly-Cys [extracellular] <-> Gly-Cys [periplasm]

161. Gly-Cys ABC transporter, periplasmatic (GLYCYSabcpp)
   ATP [cytoplasm] + Gly-Cys [periplasm] + H2O [cytoplasm] -> ADP [cytoplasm] + Gly-Cys [cytoplasm] + H+ [cytoplasm] + phosphate [cytoplasm]

162. Glycerol diffusion extracellular to periplasm (GLYCtex)
   Glycerol [extracellular] <-> Glycerol [periplasm]

163. Glycerol Transport via Channel, periplasmatic (GLYCtpp)
   Glycerol [cytoplasm] <-> Glycerol [periplasm]

164. Glycyl-L-glutamine diffusion extracellular to periplasm (GLYGLNtex)
   Glycyl-L-glutamine [extracellular] <-> Glycyl-L-glutamine [periplasm]

165. Glycyl-L-glutamine transport via ABC system, periplasmatic (GLYGLNabcpp)
   ATP [cytoplasm] + Glycyl-L-glutamine [periplasm] + H2O [cytoplasm] -> ADP [cytoplasm] + Glycyl-L-glutamine [cytoplasm] + H+ [cytoplasm] + phosphate [cytoplasm]

166. Glycyl-L-glutamate diffusion extracellular to periplasm (GLYGLUtex)
   Glycyl-L-glutamate [extracellular] <-> Glycyl-L-glutamate [periplasm]

167. Glycyl-L-glutamate transport via ABC system, periplasmatic (GLYGLUabcpp)
   ATP [cytoplasm] + Glycyl-L-glutamate [periplasm] + H2O [cytoplasm] -> ADP [cytoplasm] + Glycyl-L-glutamate [cytoplasm] + H+ [cytoplasm] + phosphate [cytoplasm]

168. Glycylleucine diffusion extracellular to periplasm (GLYLEUtex)
   Glycylleucine [extracellular] <-> Glycylleucine [periplasm]

169. Transport of Glycylleucine by the Apical Pept1 Amino Acid Transporters, periplasmatic (GLYLEUPEPT1tcpp)
   Glycylleucine [periplasm] + H+ [periplasm] -> Glycylleucine [cytoplasm] + H+ [cytoplasm]

170. Glycyl-L-methionine diffusion extracellular to periplasm (GLYMETtex)
   Glycyl-L-methionine [extracellular] <-> Glycyl-L-methionine [periplasm]

171. Glycyl-L-methionine transport via ABC system, periplasmatic (GLYMETabcpp)
   ATP [cytoplasm] + Glycyl-L-methionine [periplasm] + H2O [cytoplasm] -> ADP [cytoplasm] + Glycyl-L-methionine [cytoplasm] + H+ [cytoplasm] + phosphate [cytoplasm]

172. Glycylphenylalanine diffusion extracellular to periplasm (GLYPHEtex)
   Glycylphenylalanine [extracellular] <-> Glycylphenylalanine [periplasm]

173. Glycyl-L-phenylalanine transport via ABC system, periplasmatic (GLYPHEabcpp)
   ATP [cytoplasm] + Glycylphenylalanine [periplasm] + H2O [cytoplasm] -> ADP [cytoplasm] + Glycylphenylalanine [cytoplasm] + H+ [cytoplasm] + phosphate [cytoplasm]

174. Glycylproline diffusion extracellular to periplasm (GLYPROtex)
   Glycylproline [extracellular] <-> Glycylproline [periplasm]

175. Glycyl-L-proline transport via ABC system, periplasmatic (GLYPROabcpp)
   ATP [cytoplasm] + Glycylproline [periplasm] + H2O [cytoplasm] -> ADP [cytoplasm] + Glycylproline [cytoplasm] + H+ [cytoplasm] + phosphate [cytoplasm]

176. Glycyl-L-tyrosine diffusion extracellular to periplasm (GLYTYRtex)
   Glycyl-L-tyrosine [extracellular] <-> Glycyl-L-tyrosine [periplasm]

177. Glycyl-L-tyrosine transport via ABC system, periplasmatic (GLYTYRabcpp)
   ATP [cytoplasm] + Glycyl-L-tyrosine [periplasm] + H2O [cytoplasm] -> ADP [cytoplasm] + Glycyl-L-tyrosine [cytoplasm] + H+ [cytoplasm] + phosphate [cytoplasm]

178. Glycine diffusion extracellular to periplasm (GLYtex)
   Glycine [extracellular] <-> Glycine [periplasm]

179. Glycine Reversible Transport via Proton Symport, periplasmatic (GLYt2rpp)
   Glycine [periplasm] + H+ [periplasm] <-> Glycine [cytoplasm] + H+ [cytoplasm]

180. glycine reversible transport via sodium symport, periplasmatic (GLYt4rpp)
   Glycine [periplasm] + Sodium [periplasm] <-> Glycine [cytoplasm] + Sodium [cytoplasm]

181. Water diffusion extracellular to periplasm (H2Otex)
   H2O [extracellular] <-> H2O [periplasm]

182. H2O Transport via Diffusion, periplasmatic (H2Otpp)
   H2O [periplasm] <-> H2O [cytoplasm]

183. Hexadecanoate (n-C16:0) diffusion extracellular to periplasm (HDCAtex)
   Hexadecanoate (n-C16:0) [extracellular] <-> Hexadecanoate (n-C16:0) [periplasm]

184. Hexadecanoate transport via proton symport, periplasmatic (HDCAt2pp)
   H+ [periplasm] + Hexadecanoate (n-C16:0) [periplasm] -> H+ [cytoplasm] + Hexadecanoate (n-C16:0) [cytoplasm]

185. Mercury (Hg+2) ABC transporter, periplasmatic (HG2abcpp)
   ATP [cytoplasm] + H2O [cytoplasm] + Hg2+ [cytoplasm] -> ADP [cytoplasm] + H+ [cytoplasm] + Hg2+ [periplasm] + phosphate [cytoplasm]

186. Hg2+ diffusion extracellular to periplasm (HG2tex)
   Hg2+ [extracellular] <-> Hg2+ [periplasm]

187. L-histidine diffusion extracellular to periplasm (HIS_Ltex)
   L-histidine [extracellular] <-> L-histidine [periplasm]

188. L-histidine transport via ABC system, periplasmatic (HISabcpp), EC 3.6.3.21
   ATP [cytoplasm] + H2O [cytoplasm] + L-histidine [periplasm] -> ADP [cytoplasm] + H+ [cytoplasm] + L-histidine [cytoplasm] + phosphate [cytoplasm]

189. Hypoxanthine diffusion extracellular to periplasm (HXANtex)
   Hypoxanthine [extracellular] <-> Hypoxanthine [periplasm]

190. Hypoxanthine Transport, periplasmatic (HYXNtpp)
   Hypoxanthine [periplasm] <-> Hypoxanthine [cytoplasm]

191. proton diffusion extracellular to periplasm (Htex)
   H+ [extracellular] <-> H+ [periplasm]

192. L-isoleucine diffusion extracellular to periplasm (ILE_Ltex)
   L-isoleucine [extracellular] <-> L-isoleucine [periplasm]

193. L-isoleucine transport via ABC system, periplasmatic (ILEabcpp)
   ATP [cytoplasm] + H2O [cytoplasm] + L-isoleucine [periplasm] -> ADP [cytoplasm] + H+ [cytoplasm] + L-isoleucine [cytoplasm] + phosphate [cytoplasm]

194. L-isoleucine reversible transport via proton symport, periplasmatic (ILEt2rpp)
   H+ [periplasm] + L-isoleucine [periplasm] <-> H+ [cytoplasm] + L-isoleucine [cytoplasm]

195. D-lactate diffusion extracellular to periplasm (LAC_Dtex)
   D-lactate [extracellular] <-> D-lactate [periplasm]

196. D-Lactate Transport via Proton Symport, periplasmatic (D_LACt2pp)
   H+ [periplasm] + D-lactate [periplasm] <-> H+ [cytoplasm] + D-lactate [cytoplasm]

197. L-lactate diffusion extracellular to periplasm (LAC_Ltex)
   L-lactate [extracellular] <-> L-lactate [periplasm]

198. L-Lactate Reversible Transport via Proton Symport, periplasmatic (L_LACt2rpp)
   H+ [periplasm] + L-lactate [periplasm] <-> H+ [cytoplasm] + L-lactate [cytoplasm]

199. L-leucine diffusion extracellular to periplasm (LEU_Ltex)
   L-leucine [extracellular] <-> L-leucine [periplasm]

200. L-leucine transport via ABC system, periplasmatic (LEUabcpp)
   ATP [cytoplasm] + H2O [cytoplasm] + L-leucine [periplasm] -> ADP [cytoplasm] + H+ [cytoplasm] + L-leucine [cytoplasm] + phosphate [cytoplasm]

201. L-leucine reversible transport via proton symport, periplasmatic (LEUt2rpp)
   H+ [periplasm] + L-leucine [periplasm] <-> H+ [cytoplasm] + L-leucine [cytoplasm]

202. Maltohexaose diffusion extracellular to periplasm (MALTHXtex)
   Maltohexaose [extracellular] <-> Maltohexaose [periplasm]

203. maltohexaose transport via ABC system, periplasmatic (MALTHXabcpp)
   ATP [cytoplasm] + H2O [cytoplasm] + Maltohexaose [periplasm] -> ADP [cytoplasm] + H+ [cytoplasm] + Maltohexaose [cytoplasm] + phosphate [cytoplasm]

204. maltotriose diffusion extracellular to periplasm (MALTTRtex)
   maltotriose [extracellular] <-> maltotriose [periplasm]

205. Maltotriose transport via ABC system, periplasmatic (MALTTRabcpp), EC 3.6.3
   ATP [cytoplasm] + H2O [cytoplasm] + maltotriose [periplasm] -> ADP [cytoplasm] + H+ [cytoplasm] + maltotriose [cytoplasm] + phosphate [cytoplasm]

206. Maltose diffusion extracellular to periplasm (MALTtex)
   Maltose [extracellular] <-> Maltose [periplasm]

207. maltose transport via ABC system, periplasmatic (MALTabcpp), EC 3.6.3.19
   ATP [cytoplasm] + H2O [cytoplasm] + Maltose [periplasm] -> ADP [cytoplasm] + H+ [cytoplasm] + Maltose [cytoplasm] + phosphate [cytoplasm]

208. maltose transport via PEP:Pyr PTS, periplasmatic (MALTptspp)
   Maltose [periplasm] + Phosphoenolpyruvate [cytoplasm] -> Maltose 6-phosphate [cytoplasm] + Pyruvate [cytoplasm]

209. (S)-malate(2-) diffusion extracellular to periplasm (MAL_Ltex)
   L-malate [extracellular] <-> L-malate [periplasm]

210. na1[c]/malate symporter, periplasmatic (MALNAtpp)
   L-malate [periplasm] + Sodium [periplasm] <-> L-malate [cytoplasm] + Sodium [cytoplasm]

211. L-malate reversible transport via proton symport, periplasmatic (MALt2rpp)
   H+ [periplasm] + L-malate [periplasm] <-> H+ [cytoplasm] + L-malate [cytoplasm]

212. Malate transport via proton symport (2 H), periplasmatic (MALt2_2pp)
   2 H+ [periplasm] + L-malate [periplasm] -> 2 H+ [cytoplasm] + L-malate [cytoplasm]

213. D-Mannose diffusion extracellular to periplasm (MANtex)
   D-Mannose [extracellular] <-> D-Mannose [periplasm]

214. D-mannose transport via PEP:Pyr PTS, periplasmatic (MANptspp)
   D-Mannose [periplasm] + Phosphoenolpyruvate [cytoplasm] -> D-Mannose 6-phosphate [cytoplasm] + Pyruvate [cytoplasm]

215. L-methionyl-L-alanine diffusion extracellular to periplasm (METALAtex)
   L-methionyl-L-alanine [extracellular] <-> L-methionyl-L-alanine [periplasm]

216. L-methionyl-L-alanine transport via ABC system, periplasmatic (METALAabcpp)
   ATP [cytoplasm] + H2O [cytoplasm] + L-methionyl-L-alanine [periplasm] -> ADP [cytoplasm] + H+ [cytoplasm] + L-methionyl-L-alanine [cytoplasm] + phosphate [cytoplasm]

217. L-methionine-R-sulfoxide diffusion extracellular to periplasm (METSOX_R_Ltex)
   L-methionine-R-sulfoxide [extracellular] <-> L-methionine-R-sulfoxide [periplasm]

218. L-methionine R-oxide transport via ABC system, periplasmatic (METSOX2abcpp)
   ATP [cytoplasm] + H2O [cytoplasm] + L-methionine-R-sulfoxide [periplasm] -> ADP [cytoplasm] + H+ [cytoplasm] + L-methionine-R-sulfoxide [cytoplasm] + phosphate [cytoplasm]

219. L-Methionine Sulfoxide diffusion extracellular to periplasm (METSOX_S_Ltex)
   L-Methionine Sulfoxide [extracellular] <-> L-Methionine Sulfoxide [periplasm]

220. L-methionine S-oxide transport via ABC system, periplasmatic (METSOX1abcpp)
   ATP [cytoplasm] + H2O [cytoplasm] + L-Methionine Sulfoxide [periplasm] -> ADP [cytoplasm] + H+ [cytoplasm] + L-Methionine Sulfoxide [cytoplasm] + phosphate [cytoplasm]

221. D-Methionine diffusion extracellular to periplasm (MET_Dtex)
   D-Methionine [extracellular] <-> D-Methionine [periplasm]

222. D-methionine transport via ABC system, periplasmatic (METDabcpp)
   ATP [cytoplasm] + H2O [cytoplasm] + D-Methionine [periplasm] -> ADP [cytoplasm] + H+ [cytoplasm] + D-Methionine [cytoplasm] + phosphate [cytoplasm]

223. L-methionine diffusion extracellular to periplasm (MET_Ltex)
   L-methionine [extracellular] <-> L-methionine [periplasm]

224. L-methionine transport via ABC system, periplasmatic (METabcpp)
   ATP [cytoplasm] + H2O [cytoplasm] + L-methionine [periplasm] -> ADP [cytoplasm] + H+ [cytoplasm] + L-methionine [cytoplasm] + phosphate [cytoplasm]

225. magnesium diffusion extracellular to periplasm (MG2tex)
   magnesium [extracellular] <-> magnesium [periplasm]

226. magnesium transport via ABC system, periplasmatic (MG2abcpp)
   ATP [cytoplasm] + H2O [cytoplasm] + magnesium [periplasm] -> ADP [cytoplasm] + H+ [cytoplasm] + magnesium [cytoplasm] + phosphate [cytoplasm]

227. magnesium transport in/out via permease (no H+), periplasmatic (MGt5pp)
   magnesium [cytoplasm] <-> magnesium [periplasm]

228. Mn2+ diffusion extracellular to periplasm (MN2tex)
   Mn2+ [extracellular] <-> Mn2+ [periplasm]

229. manganese transport in via proton symport, periplasmatic (MNt2pp)
   H+ [periplasm] + Mn2+ [periplasm] -> H+ [cytoplasm] + Mn2+ [cytoplasm]

230. D-Mannitol diffusion extracellular to periplasm (MNLtex)
   D-Mannitol [extracellular] <-> D-Mannitol [periplasm]

231. mannitol transport via PEP:Pyr PTS, periplasmatic (MNLptspp)
   D-Mannitol [periplasm] + Phosphoenolpyruvate [cytoplasm] -> D-Mannitol 1-phosphate [cytoplasm] + Pyruvate [cytoplasm]

232. Sodium diffusion extracellular to periplasm (NA1tex)
   Sodium [extracellular] <-> Sodium [periplasm]

233. sodium transport out via proton antiport, periplasmatic (NAt3pp)
   H+ [periplasm] + Sodium [cytoplasm] -> H+ [cytoplasm] + Sodium [periplasm]

234. Transport of Ammonium ion, periplasmatic (NH4tbpp)
   Ammonium [periplasm] <-> Ammonium [cytoplasm]

235. Ammonium diffusion extracellular to periplasm (NH4tex)
   Ammonium [extracellular] <-> Ammonium [periplasm]

236. NMN diffusion extracellular to periplasm (NMNtex)
   NMN [extracellular] <-> NMN [periplasm]

237. NMN permease, periplasmatic (NMNPpp)
   NMN [periplasm] -> NMN [cytoplasm]

238. Nitrite diffusion extracellular to periplasm (NO2tex)
   Nitrite [extracellular] <-> Nitrite [periplasm]

239. nitrite transport in via proton symport, reversible, periplasmatic (NO2t2rpp)
   H+ [periplasm] + Nitrite [periplasm] <-> H+ [cytoplasm] + Nitrite [cytoplasm]

240. Nitrate diffusion extracellular to periplasm (NO3tex)
   Nitrate [extracellular] <-> Nitrate [periplasm]

241. nitrate transport in via proton symport, periplasmatic (NO3t2pp)
   H+ [periplasm] + Nitrate [periplasm] -> H+ [cytoplasm] + Nitrate [cytoplasm]

242. O2 transport in via diffusion, periplasmatic (O2t5ipp)
   O2 [periplasm] -> O2 [cytoplasm]

243. O2 diffusion extracellular to periplasm (O2tex)
   O2 [extracellular] <-> O2 [periplasm]

244. octadecanoate (n-C18:0) diffusion extracellular to periplasm (OCDCAtex)
   octadecanoate (n-C18:0) [extracellular] <-> octadecanoate (n-C18:0) [periplasm]

245. Octadecanoate transport via proton symport, periplasmatic (OCDCAt2pp)
   H+ [periplasm] + octadecanoate (n-C18:0) [periplasm] -> H+ [cytoplasm] + octadecanoate (n-C18:0) [cytoplasm]

246. Oxalate secretion by diffusion, periplasmatic (OXAtepp)
   oxalate(2-) [cytoplasm] -> oxalate(2-) [periplasm]

247. oxalate(2-) diffusion extracellular to periplasm (OXAtex)
   oxalate(2-) [extracellular] <-> oxalate(2-) [periplasm]

248. Lead diffusion extracellular to periplasm (PBtex)
   Lead [extracellular] <-> Lead [periplasm]

249. Lead (Pb+2) ABC transporter, periplasmatic (PBtpp)
   ATP [cytoplasm] + H2O [cytoplasm] + Lead [cytoplasm] -> ADP [cytoplasm] + H+ [cytoplasm] + Lead [periplasm] + phosphate [cytoplasm]

250. Protoheme diffusion extracellular to periplasm (PHEMEtex)
   Protoheme [extracellular] <-> Protoheme [periplasm]

251. Heme transport via ABC system, periplasmatic (HEMEtipp)
   ATP [cytoplasm] + H2O [cytoplasm] + Protoheme [periplasm] -> ADP [cytoplasm] + H+ [cytoplasm] + Protoheme [cytoplasm] + phosphate [cytoplasm]

252. L-phenylalanine diffusion extracellular to periplasm (PHE_Ltex)
   L-phenylalanine [extracellular] <-> L-phenylalanine [periplasm]

253. L-phenylalanine reversible transport via proton symport, periplasmatic (PHEt2rpp)
   H+ [periplasm] + L-phenylalanine [periplasm] <-> H+ [cytoplasm] + L-phenylalanine [cytoplasm]

254. phosphate transport via ABC system, periplasmatic (PIabcpp)
   ATP [cytoplasm] + H2O [cytoplasm] + phosphate [periplasm] -> ADP [cytoplasm] + H+ [cytoplasm] + 2 phosphate [cytoplasm]

255. Transport of Orthophosphate, periplasmatic (PIt6bpp)
   H+ [periplasm] + phosphate [periplasm] <-> H+ [cytoplasm] + phosphate [cytoplasm]

256. hydrogenphosphate diffusion extracellular to periplasm (PItex)
   phosphate [extracellular] <-> phosphate [periplasm]

257. (R)-Pantothenate diffusion extracellular to periplasm (PNTO_Rtex)
   (R)-Pantothenate [extracellular] <-> (R)-Pantothenate [periplasm]

258. Pantothenate sodium symporter, periplasmatic (PNTOt4pp)
   Sodium [periplasm] + (R)-Pantothenate [periplasm] -> Sodium [cytoplasm] + (R)-Pantothenate [cytoplasm]

259. Diphosphate exporter, periplasmatic (PPItepp)
   Diphosphate [cytoplasm] -> Diphosphate [periplasm]

260. Diphosphate diffusion extracellular to periplasm (PPItex)
   Diphosphate [extracellular] <-> Diphosphate [periplasm]

261. Phenylpropanoate diffusion extracellular to periplasm (PPPNtex)
   Phenylpropanoate [extracellular] <-> Phenylpropanoate [periplasm]

262. 3-phenylpropionate transport via proton symport, reversible, periplasmatic (PPPNt2rpp)
   H+ [periplasm] + Phenylpropanoate [periplasm] <-> H+ [cytoplasm] + Phenylpropanoate [cytoplasm]

263. L-proline diffusion extracellular to periplasm (PRO_Ltex)
   L-proline [extracellular] <-> L-proline [periplasm]

264. Transport of Proline via Pat4, periplasmatic (PROPAT4tepp)
   L-proline [periplasm] <-> L-proline [cytoplasm]

265. L-proline transport via ABC system, periplasmatic (PROabcpp)
   ATP [cytoplasm] + H2O [cytoplasm] + L-proline [periplasm] -> ADP [cytoplasm] + H+ [cytoplasm] + phosphate [cytoplasm] + L-proline [cytoplasm]

266. L proline transport in via proton symport, periplasmatic (PROt2pp)
   H+ [periplasm] + L-proline [periplasm] -> H+ [cytoplasm] + L-proline [cytoplasm]

267. Na+/Proline-L Symporter, periplasmatic (PROt4pp)
   Sodium [periplasm] + L-proline [periplasm] -> Sodium [cytoplasm] + L-proline [cytoplasm]

268. Putrescine diffusion extracellular to periplasm (PTRCtex)
   Putrescine [extracellular] <-> Putrescine [periplasm]

269. Putrescine-ABC transport, periplasmatic (PTRCabcpp), EC 3.6.3.31
   ATP [cytoplasm] + H2O [cytoplasm] + Putrescine [periplasm] -> ADP [cytoplasm] + H+ [cytoplasm] + phosphate [cytoplasm] + Putrescine [cytoplasm]

270. putrescine transport in via proton symport, periplasmatic (PTRCt2pp)
   H+ [periplasm] + Putrescine [periplasm] -> H+ [cytoplasm] + Putrescine [cytoplasm]

271. D-ribose diffusion extracellular to periplasm (RIB_Dtex)
   D-ribose [extracellular] <-> D-ribose [periplasm]

272. D-ribose transport via ABC system, periplasmatic (RIBabcpp), EC 3.6.3.17
   ATP [cytoplasm] + H2O [cytoplasm] + D-ribose [periplasm] -> ADP [cytoplasm] + H+ [cytoplasm] + phosphate [cytoplasm] + D-ribose [cytoplasm]

273. D-ribose transport out via ABC system, periplasmatic (RIBABCtepp)
   ATP [cytoplasm] + H2O [cytoplasm] + D-ribose [cytoplasm] -> ADP [cytoplasm] + H+ [cytoplasm] + phosphate [cytoplasm] + D-ribose [periplasm]

274. L-Rhamnose diffusion extracellular to periplasm (RMNtex)
   L-Rhamnose [extracellular] <-> L-Rhamnose [periplasm]

275. L-rhamnose transport via proton symport, periplasmatic (RMNt2pp)
   H+ [periplasm] + L-Rhamnose [periplasm] <-> H+ [cytoplasm] + L-Rhamnose [cytoplasm]

276. Salicin diffusion extracellular to periplasm (SALCNtex)
   Salicin [extracellular] <-> Salicin [periplasm]

277. salicin transport via PEP:Pyr PTS, periplasmatic (SALCptspp)
   Phosphoenolpyruvate [cytoplasm] + Salicin [periplasm] -> Pyruvate [cytoplasm] + Salicin 6-phosphate [cytoplasm]

278. D-glucitol diffusion extracellular to periplasm (SBT_Dtex)
   D-glucitol [extracellular] <-> D-glucitol [periplasm]

279. D sorbitol transport via PEPPyr PTS, periplasmatic (SBTptspp)
   Phosphoenolpyruvate [cytoplasm] + D-glucitol [periplasm] -> Pyruvate [cytoplasm] + D-Sorbitol 6-phosphate [cytoplasm]

280. D-serine diffusion extracellular to periplasm (SER_Dtex)
   D-serine [extracellular] <-> D-serine [periplasm]

281. d_Serine transport via proton symport, periplasmatic (DSERt2rpp)
   H+ [periplasm] + D-serine [periplasm] <-> H+ [cytoplasm] + D-serine [cytoplasm]

282. L-serine diffusion extracellular to periplasm (SER_Ltex)
   L-serine [extracellular] <-> L-serine [periplasm]

283. L-serine reversible transport via proton symport, periplasmatic (SERt2rpp)
   H+ [periplasm] + L-serine [periplasm] <-> H+ [cytoplasm] + L-serine [cytoplasm]

284. Siroheme diffusion extracellular to periplasm (SHEMEtex)
   Siroheme [extracellular] <-> Siroheme [periplasm]

285. Siroheme transport via ABC system, periplasmatic (SHEMEabcpp)
   ATP [cytoplasm] + H2O [cytoplasm] + Siroheme [periplasm] -> ADP [cytoplasm] + H+ [cytoplasm] + phosphate [cytoplasm] + Siroheme [cytoplasm]

286. sulfate diffusion extracellular to periplasm (SO4tex)
   sulfate [extracellular] <-> sulfate [periplasm]

287. sulfate transport via ABC system, periplasmatic (SULabcpp), EC 3.6.3.25
   ATP [cytoplasm] + H2O [cytoplasm] + sulfate [periplasm] -> ADP [cytoplasm] + H+ [cytoplasm] + phosphate [cytoplasm] + sulfate [cytoplasm]

288. Spermidine diffusion extracellular to periplasm (SPMDtex)
   Spermidine [extracellular] <-> Spermidine [periplasm]

289. spermidine transport via ABC system, periplasmatic (SPMDabcpp), EC 3.6.3.31
   ATP [cytoplasm] + H2O [cytoplasm] + Spermidine [periplasm] -> ADP [cytoplasm] + H+ [cytoplasm] + phosphate [cytoplasm] + Spermidine [cytoplasm]

290. Sucrose diffusion extracellular to periplasm (SUCRtex)
   Sucrose [extracellular] <-> Sucrose [periplasm]

291. sucrose transport via PEP:Pyr PTS, periplasmatic (SUCptspp)
   Phosphoenolpyruvate [cytoplasm] + Sucrose [periplasm] -> Pyruvate [cytoplasm] + Sucrose 6-phosphate [cytoplasm]

292. Taurine diffusion extracellular to periplasm (TAURtex)
   Taurine [extracellular] <-> Taurine [periplasm]

293. taurine transport via ABC system, periplasmatic (TAURabcpp), EC 3.6.3.36
   ATP [cytoplasm] + H2O [cytoplasm] + Taurine [periplasm] -> ADP [cytoplasm] + H+ [cytoplasm] + phosphate [cytoplasm] + Taurine [cytoplasm]

294. Thiamin diffusion extracellular to periplasm (THMtex)
   Thiamin [extracellular] <-> Thiamin [periplasm]

295. thiamine transport via ABC system, periplasmatic (THMabcpp)
   ATP [cytoplasm] + H2O [cytoplasm] + Thiamin [periplasm] -> ADP [cytoplasm] + H+ [cytoplasm] + phosphate [cytoplasm] + Thiamin [cytoplasm]

296. L-threonine diffusion extracellular to periplasm (THR_Ltex)
   L-threonine [extracellular] <-> L-threonine [periplasm]

297. L-threonine reversible transport via proton symport, periplasmatic (THRt2rpp)
   H+ [periplasm] + L-threonine [periplasm] <-> H+ [cytoplasm] + L-threonine [cytoplasm]

298. Trimethylamine N-oxide diffusion extracellular to periplasm (TMAOtex)
   Trimethylamine N-oxide [extracellular] <-> Trimethylamine N-oxide [periplasm]

299. trimethylamine diffusion extracellular to periplasm (TMAtex)
   trimethylamine [extracellular] <-> trimethylamine [periplasm]

300. Trehalose diffusion extracellular to periplasm (TREtex)
   Trehalose [extracellular] <-> Trehalose [periplasm]

301. trehalose transport via PEP:Pyr PTS, periplasmatic (TREptspp), EC 2.7.1.69
   Phosphoenolpyruvate [cytoplasm] + Trehalose [periplasm] -> Pyruvate [cytoplasm] + alpha,alpha-Trehalose 6-phosphate [cytoplasm]

302. L-tryptophan diffusion extracellular to periplasm (TRP_Ltex)
   L-tryptophan [extracellular] <-> L-tryptophan [periplasm]

303. L-tryptophan reversible transport via proton symport, periplasmatic (TRPt2rpp)
   H+ [periplasm] + L-tryptophan [periplasm] <-> H+ [cytoplasm] + L-tryptophan [cytoplasm]

304. thiosulfate(2-) diffusion extracellular to periplasm (TSULtex)
   thiosulfate(2-) [extracellular] <-> thiosulfate(2-) [periplasm]

305. thiosulfate transport via ABC system, periplasmatic (TSULabcpp), EC 3.6.3.25
   ATP [cytoplasm] + H2O [cytoplasm] + thiosulfate(2-) [periplasm] -> ADP [cytoplasm] + H+ [cytoplasm] + phosphate [cytoplasm] + thiosulfate(2-) [cytoplasm]

306. tetradecanoate (n-C14:0) diffusion extracellular to periplasm (TTDCAtex)
   tetradecanoate (n-C14:0) [extracellular] <-> tetradecanoate (n-C14:0) [periplasm]

307. Tetradecanoate transport via proton symport, periplasmatic (TTDCAt2pp)
   H+ [periplasm] + tetradecanoate (n-C14:0) [periplasm] -> H+ [cytoplasm] + tetradecanoate (n-C14:0) [cytoplasm]

308. L-tyrosine diffusion extracellular to periplasm (TYR_Ltex)
   L-tyrosine [extracellular] <-> L-tyrosine [periplasm]

309. L-tyrosine reversible transport via proton symport, periplasmatic (TYRt2rpp)
   H+ [periplasm] + L-tyrosine [periplasm] <-> H+ [cytoplasm] + L-tyrosine [cytoplasm]

310. uracil diffusion extracellular to periplasm (URAtex)
   uracil [extracellular] <-> uracil [periplasm]

311. uracil transport in via proton symport, periplasmatic (URAt2pp)
   H+ [periplasm] + uracil [periplasm] -> H+ [cytoplasm] + uracil [cytoplasm]

312. L-valine diffusion extracellular to periplasm (VAL_Ltex)
   L-valine [extracellular] <-> L-valine [periplasm]

313. L-valine transport via ABC system, periplasmatic (VALabcpp)
   ATP [cytoplasm] + H2O [cytoplasm] + L-valine [periplasm] -> ADP [cytoplasm] + H+ [cytoplasm] + phosphate [cytoplasm] + L-valine [cytoplasm]

314. L-valine reversible transport via proton symport, periplasmatic (VALt2rpp)
   H+ [periplasm] + L-valine [periplasm] <-> H+ [cytoplasm] + L-valine [cytoplasm]

315. Xanthine diffusion extracellular to periplasm (XANtex)
   Xanthine [extracellular] <-> Xanthine [periplasm]

316. xanthine transport in via proton symport, periplasmatic (XANt2pp)
   H+ [periplasm] + Xanthine [periplasm] -> H+ [cytoplasm] + Xanthine [cytoplasm]

317. aldehydo-D-xylose diffusion extracellular to periplasm (XYL_Dtex)
   aldehydo-D-xylose [extracellular] <-> aldehydo-D-xylose [periplasm]

318. D-xylose transport via ABC system, periplasmatic (XYLabcpp)
   ATP [cytoplasm] + H2O [cytoplasm] + aldehydo-D-xylose [periplasm] -> ADP [cytoplasm] + H+ [cytoplasm] + phosphate [cytoplasm] + aldehydo-D-xylose [cytoplasm]

319. D-Xylose Reversible Transport, periplasmatic (XYLtpp)
   aldehydo-D-xylose [periplasm] <-> aldehydo-D-xylose [cytoplasm]